L-phenylalanine biosynthesis in Terasakiella magnetica

Class: Amino-acid biosynthesis. Proteins placed by automatic annotation (unreviewed entries).

Sub-pathway: phenylpyruvate from prephenate
Step 1 of 1: prephenate dehydratase (EC 4.2.1.51). Genes: MTBPR1_20288 (A0A1C3RGN1)
  prephenate + H(+) = 3-phenylpyruvate + CO2 + H2O [RHEA:21648]
